# Endocytosis - Conger conger (European conger)
KEGG pathway ccog04144
Organism: Conger conger (European conger) (Eukaryotes > Animals > Fishes > other Teleostei)
Projected from a reference pathway through KEGG orthologs, so not all of it need apply to this organism.
Class: Cellular Processes > Transport and catabolism

Interactions and regulation (reference wiring, genes placed by orthology):
Key: -> activation, -| inhibition, => induced expression, =| repressed expression, --- binding, -+- dissociation, ..> indirect effect, -/- lost interaction, ... state change.
tgfbr2l group (tgfbr2l, tgfbr2b, 133126144 [TGFBR1], 133137174 [TGFBR1], 133136811 [TGFBR2]) phosphorylates smad2/133111471 [SMAD3]
the complex of sh3kbp1 + sh3glb1a group (sh3glb1a, sh3glb1b, 133130406 [SH3GL], 133140235 [SH3GLB2]) + cbl group (cbl, cblb, cblc, 133132691 [CBL], 133107567 [CBLB]) --- egfra group (egfra, pdgfra, fgfr2, fgfr3, fgfr4, igf1ra, 133125881 [EGFR], 133123273 [FGFR4], 133130240 [IGF1R])
eps15/eps15l1a/133128654 [EPS15] --- egfra group
the complex of cltb group (cltb, cltca, cltcl1, 133108020 [CLTC]) + ap2a1 group (ap2a1, ap2b1, ap2m1b, ap2s1, 133113084 [AP2A], 133129265 [AP2M1]) --- ehd2b/ehd2a
cblb group (cbl, cblb, cblc, nedd4l, mdm2, traf6, rnf41, 133132691 [CBL], 133107567 [CBLB], 133109854 [RNF41], 133138561 [ITCH], 133122000 [SMURF], 133126350 [WWP1]) ubiquitinates egfra group
133105564 [DAB2]/si:ch211-204c21.1 --- ldlra/ldlrb
The complex of grk1a group (grk1a, grk1b, grk7a, grk3, grk6, grk5l, grk5, 133130327 [GRK4_5_6], 133134858 [GRK4_5_6]) + arrb2b group (arrb2b, arrb2a, 133108084 [ARRB], 133132697 [ARRB]) phosphorylates cxcr4a group (cxcr4a, 133136652 [CCR5], 133140282 [CCR5], 133116763 [CXCR2], 133116837 [CXCR2], 133124451 [CXCR2], 133124568 [CXCR2], 133116548 [CXCR4])
rhoab/133110386 [RHOA]/133110660 [RHOA] --- 133114874 [IL2RB] group (133114874 [IL2RB], 133124785 [IL2RG], 133133734 [IL2RG], 133134087 [IL2RG])
133109528 [SRC]/133138316 [SRC] phosphorylates cav1 group (cav1, cav3, 133119222 [CAV1], 133139249 [CAV3])
vps45 --- 133138842 [RBSN]
133138842 [RBSN] --- rab4a; ehd1b/133124456 [EHD1]
rab4a --- rufy2/rufy1
ehd1b/133124456 [EHD1] --- rab11fip5a group (rab11fip5a, rab11fip5b, rab11fip1a, 133118549 [RAB11FIP1_2_5])
rab11fip5a group --- rab11a/rab11al
chmp5b/133136868 [CHMP5] --- vps4a group (vps4a, vps4b, 133126419 [VPS4], 133130627 [VPS4])
chmp7 --- chmp4c
chmp4c --- pdcd6ip/133137862 [PDCD6IP]
mvb12ba --- pdcd6ip/133137862 [PDCD6IP]

Genes:
133126005: phosphatidylinositol 4-phosphate 5-kinase type-1 gamma-like [K00889; EC 2.7.1.68]
grk1a (133116605): (RefSeq) rhodopsin kinase GRK1 [K00909; EC 2.7.11.14]
grk1b (133124189): (RefSeq) rhodopsin kinase GRK1b [K00909; EC 2.7.11.14]
grk7a (133128548): (RefSeq) rhodopsin kinase grk7a [K00909; EC 2.7.11.14]
grk3 (133141842): (RefSeq) LOW QUALITY PROTEIN: beta-adrenergic receptor kinase 2 [K00910; EC 2.7.11.15]
si:ch211-168k14.2 (133123486): phospholipase D1/2 [K01115; EC 3.1.4.4]
133123884: phospholipase D1/2 [K01115; EC 3.1.4.4]
133126252: phospholipase D1/2 [K01115; EC 3.1.4.4]
pld1a (133128411): phospholipase D1/2 [K01115; EC 3.1.4.4]
pld2 (133133754): phospholipase D1/2 [K01115; EC 3.1.4.4]
dnm3a (133127432): dynamin 1/3 [K01528; EC 3.6.5.5]
dnm1b (133140224): dynamin 1/3 [K01528; EC 3.6.5.5]
133141493: dynamin 1/3 [K01528; EC 3.6.5.5]
traf6 (133111040): TNF receptor-associated factor 6 [K03175; EC 2.3.2.27]
133108419: heat shock cognate 71 kDa protein [K03283]
133108420: heat shock cognate 70 kDa protein [K03283]
133109761: heat shock 70 kDa protein-like [K03283]
133109803: heat shock 70 kDa protein-like [K03283]
133110448: heat shock 70 kDa protein [K03283]
hsc70 (133126327): (RefSeq) heat shock cognate 71 kDa protein [K03283]
133133711: heat shock cognate 71 kDa protein-like [K03283]
hspa8 (133133712): (RefSeq) heat shock cognate 71 kDa protein [K03283]
133138256: heat shock 70 kDa protein 1-like [K03283]
133138750: heat shock 70 kDa protein 1-like [K03283]
133136652: C-C chemokine receptor type 5-like [K04180]
133140282: C-C chemokine receptor type 1-like [K04180]
133116548: C-X-C chemokine receptor type 4-like [K04189]
cxcr4a (133125288): (RefSeq) C-X-C chemokine receptor type 4a [K04189]
pard3aa (133126303): partitioning defective protein 3 [K04237]
133136593: partitioning defective protein 3 [K04237]
133125881: epidermal growth factor receptor-like isoform X1 [K04361; EC 2.7.10.1]
egfra (133136252): (RefSeq) epidermal growth factor receptor isoform X1 [K04361; EC 2.7.10.1]
pdgfra (133120479): (RefSeq) platelet-derived growth factor receptor alpha isoform X1 [K04363; EC 2.7.10.1]
tgfbr2l (133116888): (RefSeq) TGF-beta receptor type-2 [K04388; EC 2.7.11.30]
tgfbr2b (133127140): (RefSeq) TGF-beta receptor type-2 [K04388; EC 2.7.11.30]
133136811: TGF-beta receptor type-2-like [K04388; EC 2.7.11.30]
133109292: cell division control protein 42 homolog isoform X1 [K04393]
cdc42 (133109782): (RefSeq) cell division control protein 42 homolog isoform X1 [K04393]
cdc42l (133124930): (RefSeq) cell division cycle 42, like [K04393]
133136476: cell division control protein 42 homolog [K04393]
133139653: cell division control protein 42 homolog isoform X1 [K04393]
133108084: beta-arrestin [K04439]
arrb2b (133123724): beta-arrestin [K04439]
arrb2a (133132586): beta-arrestin [K04439]
133132697: beta-arrestin [K04439]
smad2 (133139897): mothers against decapentaplegic homolog 2 [K04500]
133110386: transforming protein RhoA-like [K04513]
133110660: rho-related GTP-binding protein RhoA-D-like [K04513]
rhoab (133139367): rho-related GTP-binding protein RhoA-B [K04513]
cltb (133123831): clathrin light chain B [K04645]
133108020: clathrin heavy chain [K04646]
cltca (133133957): clathrin heavy chain [K04646]
cltcl1 (133140093): clathrin heavy chain [K04646]
133126144: LOW QUALITY PROTEIN: TGF-beta receptor type-1-like [K04674; EC 2.7.11.30]
133137174: TGF-beta receptor type-1-like [K04674; EC 2.7.11.30]
133122000: E3 ubiquitin-protein ligase SMURF1 isoform X1 [K04678; EC 2.3.2.26]
stam2 (133124338): signal transducing adaptor molecule [K04705]
stam (133126819): signal transducing adaptor molecule [K04705]
cbl (133107861): E3 ubiquitin-protein ligase CBL [K04707; EC 2.3.2.27]
133132691: E3 ubiquitin-protein ligase CBL [K04707; EC 2.3.2.27]
133116763: C-X-C chemokine receptor type 1-like [K05050]
133116837: C-X-C chemokine receptor type 1-like [K05050]
133124451: C-X-C chemokine receptor type 1-like [K05050]
133124568: C-X-C chemokine receptor type 1-like isoform X1 [K05050]
133114874: interleukin-2 receptor subunit beta-like [K05069]
133124785: cytokine receptor common subunit gamma-like isoform X1 [K05070]
133133734: cytokine receptor common subunit gamma-like [K05070]
133134087: cytokine receptor common subunit gamma-like [K05070]
igf1ra (133112114): (RefSeq) LOW QUALITY PROTEIN: insulin-like growth factor 1a receptor [K05087; EC 2.7.10.1]
133130240: insulin-like growth factor 1 receptor [K05087; EC 2.7.10.1]
fgfr2 (133120464): (RefSeq) fibroblast growth factor receptor 2 isoform X1 [K05093; EC 2.7.10.1]
fgfr3 (133130205): (RefSeq) fibroblast growth factor receptor 3 isoform X1 [K05094; EC 2.7.10.1]
133123273: fibroblast growth factor receptor 4-like [K05095; EC 2.7.10.1]
fgfr4 (133132862): (RefSeq) fibroblast growth factor receptor 4 [K05095; EC 2.7.10.1]
133138561: E3 ubiquitin-protein ligase Itchy-like [K05632; EC 2.3.2.26]
133126350: NEDD4-like E3 ubiquitin-protein ligase WWP1 isoform X1 [K05633; EC 2.3.2.26]
133109528: proto-oncogene tyrosine-protein kinase Src-like isoform X1 [K05704; EC 2.7.10.2]
133138316: proto-oncogene tyrosine-protein kinase Src isoform X1 [K05704; EC 2.7.10.2]
git1 (133132908): G protein-coupled receptor kinase interactor 1 [K05737]
arpc5b (133125718): actin related protein 2/3 complex, subunit 5 [K05754]
arpc5a (133128523): actin related protein 2/3 complex, subunit 5 [K05754]
arpc5la (133140302): actin related protein 2/3 complex, subunit 5 [K05754]
133142447: actin related protein 2/3 complex, subunit 5 [K05754]
133140786: actin related protein 2/3 complex, subunit 3 [K05756]
arpc3 (133142217): actin related protein 2/3 complex, subunit 3 [K05756]
zgc:86896 (133114643): actin related protein 2/3 complex, subunit 1A/1B [K05757]
133114883: actin related protein 2/3 complex, subunit 1A/1B [K05757]
arpc1b (133115222): actin related protein 2/3 complex, subunit 1A/1B [K05757]
arpc1a (133115296): actin related protein 2/3 complex, subunit 1A/1B [K05757]
133122335: actin related protein 2/3 complex, subunit 1A/1B [K05757]
arpc2 (133116634): actin related protein 2/3 complex, subunit 2 [K05758]
133127294: protein kinase C iota type isoform X1 [K06069; EC 2.7.11.13]
prkci (133129789): (RefSeq) protein kinase C iota type [K06069; EC 2.7.11.13]
133109764: partitioning defective 6 homolog beta-like isoform X1 [K06093]
pard6a (133131352): (RefSeq) partitioning defective 6 homolog alpha isoform X1 [K06093]
133134338: partitioning defective 6 homolog gamma-like [K06093]
pard6gb (133136912): (RefSeq) par-6 family cell polarity regulator gamma b [K06093]
pard6b (133139082): (RefSeq) partitioning defective 6 homolog beta [K06093]
133119222: caveolin 1 [K06278]
cav1 (133135781): caveolin 1 [K06278]
igf2r (133128439): insulin-like growth factor 2 receptor [K06564]
mdm2 (133119187): E3 ubiquitin-protein ligase Mdm2 [K06643; EC 2.3.2.27]
133123844: class I histocompatibility antigen, F10 alpha chain-like isoform X1 [K06751]
133125144: class I histocompatibility antigen, F10 alpha chain-like isoform X1 [K06751]
133129641: major histocompatibility complex class I-related gene protein-like [K06751]
133129643: major histocompatibility complex class I-related gene protein-like isoform X1 [K06751]
133129772: major histocompatibility complex class I-related gene protein-like isoform X1 [K06751]
133129773: zinc-alpha-2-glycoprotein-like isoform X1 [K06751]
133136484: putative HLA class I histocompatibility antigen, alpha chain H isoform X1 [K06751]
133136501: patr class I histocompatibility antigen, A-108 alpha chain-like isoform X1 [K06751]
133136502: patr class I histocompatibility antigen, A-108 alpha chain-like isoform X1 [K06751]
133138707: LOW QUALITY PROTEIN: class I histocompatibility antigen, F10 alpha chain-like [K06751]
133105494: Ras-related protein Rab-35 [K07876]
si:dkey-16l2.16 (133115431): Ras-related protein Rab-35 [K07876]
rab35b (133140675): Ras-related protein Rab-35 [K07876]
rab4a (133121523): Ras-related protein Rab-4A [K07879]
rab5ab (133130993): Ras-related protein Rab-5A [K07887]
rab5aa (133136855): Ras-related protein Rab-5A [K07887]
133109891: Ras-related protein Rab-5B [K07888]
rab5b (133123737): Ras-related protein Rab-5B [K07888]
rab5c (133122482): Ras-related protein Rab-5C [K07889]
rab22a (133109965): Ras-related protein Rab-22 [K07891]
133126933: Ras-related protein Rab-22 [K07891]
rab31 (133137993): Ras-related protein Rab-22 [K07891]
133109872: Ras-related protein Rab-7A [K07897; EC 3.6.5.2]
133138192: Ras-related protein Rab-7A [K07897; EC 3.6.5.2]
rab7b (133140386): Ras-related protein Rab-7A [K07897; EC 3.6.5.2]
zgc:100918 (133142114): Ras-related protein Rab-7A [K07897; EC 3.6.5.2]
133126821: ras-related protein Rab-8A [K07901]
133128749: ras-related protein Rab-8A-like isoform X1 [K07901]
rab10 (133129304): Ras-related protein Rab-10 [K07903]
133131089: Ras-related protein Rab-10 [K07903]
rab11a (133130303): Ras-related protein Rab-11A [K07904]
rab11al (133136526): Ras-related protein Rab-11A [K07904]
133114214: ADP-ribosylation factor 1-like [K07937]
133116420: ADP-ribosylation factor 1 [K07937]
133109380: ADP-ribosylation factor 4 [K07939]
133110058: ADP-ribosylation factor 4-like [K07939]
133119145: ADP-ribosylation factor 5 [K07940]
arf6a (133128609): ADP-ribosylation factor 6 [K07941]
arf6b (133138423): ADP-ribosylation factor 6 [K07941]
133130327: G protein-coupled receptor kinase 4-like [K08291; EC 2.7.11.16]
grk6 (133132864): (RefSeq) G protein-coupled receptor kinase 6 [K08291; EC 2.7.11.16]
133134858: G protein-coupled receptor kinase 6-like isoform X1 [K08291; EC 2.7.11.16]
grk5l (133140300): (RefSeq) G protein-coupled receptor kinase 5 isoform X1 [K08291; EC 2.7.11.16]
grk5 (133141694): (RefSeq) G protein-coupled receptor kinase 5 [K08291; EC 2.7.11.16]
dnajc6 (133126964): (RefSeq) putative tyrosine-protein phosphatase auxilin [K09526]
133128536: putative tyrosine-protein phosphatase auxilin isoform X1 [K09526]
133110396: F-actin-capping protein subunit alpha [K10364]
133119151: F-actin-capping protein subunit alpha [K10364]
133134944: F-actin-capping protein subunit alpha [K10364]
133139280: F-actin-capping protein subunit alpha [K10364]
capzb (133110095): F-actin-capping protein subunit beta isoform X1 [K10365]
133139063: F-actin-capping protein subunit beta [K10365]
kif5ab (133109983): kinesin family member 5 (plus-end-directed kinesin ATPase) [K10396; EC 5.6.1.3]
kif5c (133124365): kinesin family member 5 (plus-end-directed kinesin ATPase) [K10396; EC 5.6.1.3]
133126133: kinesin family member 5 (plus-end-directed kinesin ATPase) [K10396; EC 5.6.1.3]
133136522: kinesin family member 5 (plus-end-directed kinesin ATPase) [K10396; EC 5.6.1.3]
kif5aa (133139595): kinesin family member 5 (plus-end-directed kinesin ATPase) [K10396; EC 5.6.1.3]
133130406: endophilin-A1-like [K11247]
sh3glb1a (133126344): endophilin-B1 [K11248]
sh3glb1b (133128549): endophilin-B1 [K11248]
133113084: AP-2 complex subunit alpha [K11824]
ap2a1 (133115387): AP-2 complex subunit alpha [K11824]
ap2b1 (133132282): AP-2 complex subunit beta-1 [K11825]
ap2m1b (133107680): AP-2 complex subunit mu-1 [K11826]
133129265: AP-2 complex subunit mu-1 [K11826]
ap2s1 (133108370): AP-2 complex subunit sigma-1 [K11827]
stambpb (133140391): STAM-binding protein [K11866; EC 3.4.19.12]
133109854: E3 ubiquitin-protein ligase NRDP1 [K11981; EC 2.3.2.27]
rnf41 (133139336): E3 ubiquitin-protein ligase NRDP1 [K11981; EC 2.3.2.27]
133111300: tumor susceptibility gene 101 protein-like [K12183]
vps28 (133136540): ESCRT-I complex subunit VPS28 [K12184]
133108021: ESCRT-I complex subunit VPS37 [K12185]
vps37a (133130670): ESCRT-I complex subunit VPS37 [K12185]
vps37c (133130799): ESCRT-I complex subunit VPS37 [K12185]
vps37d (133133904): ESCRT-I complex subunit VPS37 [K12185]
vps37ba (133141011): ESCRT-I complex subunit VPS37 [K12185]
vps37bb (133141572): ESCRT-I complex subunit VPS37 [K12185]
mvb12ba (133105608): LOW QUALITY PROTEIN: multivesicular body subunit 12Ba [K12186]
snf8 (133121987): ESCRT-II complex subunit VPS22 [K12188]
vps25 (133122787): ESCRT-II complex subunit VPS25 [K12189]
vps36 (133132738): ESCRT-II complex subunit VPS36 [K12190]
chmp2a (133130315): charged multivesicular body protein 2A [K12191]
chmp2ba (133116773): charged multivesicular body protein 2B [K12192]
133124085: charged multivesicular body protein 2B [K12192]
133130552: charged multivesicular body protein 3 [K12193]
chmp3 (133135245): charged multivesicular body protein 3 [K12193]
133114529: charged multivesicular body protein 6 [K12195]
vps4a (133110983): vacuolar protein-sorting-associated protein 4 [K12196]
133126419: vacuolar protein-sorting-associated protein 4 [K12196]
133130627: vacuolar protein-sorting-associated protein 4 [K12196]
vps4b (133137435): vacuolar protein-sorting-associated protein 4 [K12196]
chmp5b (133126989): charged multivesicular body protein 5 [K12198]
133136868: charged multivesicular body protein 5 [K12198]
pdcd6ip (133136836): programmed cell death 6-interacting protein [K12200]
133137862: programmed cell death 6-interacting protein [K12200]
ehd2b (133107799): EH domain-containing protein 2 [K12469]
ehd2a (133133920): EH domain-containing protein 2 [K12469]
sh3kbp1 (133126254): SH3 domain-containing kinase-binding protein 1 [K12470]
eps15 (133125870): epidermal growth factor receptor substrate 15 [K12472]
eps15l1a (133126143): epidermal growth factor receptor substrate 15 [K12472]
133128654: epidermal growth factor receptor substrate 15 [K12472]
ldlra (133114405): low-density lipoprotein receptor [K12473]
ldlrb (133121514): low-density lipoprotein receptor [K12473]
133105564: disabled homolog 2 [K12475]
si:ch211-204c21.1 (133140667): disabled homolog 2 [K12475]
ehd4 (133134406): EH domain-containing protein 4 [K12477]
eea1 (133135933): early endosome antigen 1 [K12478]
vps45 (133136878): vacuolar protein sorting-associated protein 45 [K12479]
rabep1 (133132883): Rab GTPase-binding effector protein 1 [K12480]
133138842: rabenosyn-5 [K12481]
rufy2 (133118719): RUN and FYVE domain-containing protein 1/2 [K12482]
rufy1 (133124879): RUN and FYVE domain-containing protein 1/2 [K12482]
133124456: EH domain-containing protein 1 [K12483]
ehd1b (133133776): EH domain-containing protein 1 [K12483]
133118549: Rab11 family-interacting protein 1/2/5 [K12484]
rab11fip5a (133131058): Rab11 family-interacting protein 1/2/5 [K12484]
rab11fip5b (133135352): Rab11 family-interacting protein 1/2/5 [K12484]
rab11fip1a (133140159): Rab11 family-interacting protein 1/2/5 [K12484]
133113911: Rab11 family-interacting protein 3/4 [K12485]
133114189: Rab11 family-interacting protein 3/4 [K12485]
rab11fip3 (133121258): Rab11 family-interacting protein 3/4 [K12485]
rab11fip4b (133121496): Rab11 family-interacting protein 3/4 [K12485]
smap1 (133118203): stromal membrane-associated protein [K12486]
133119159: stromal membrane-associated protein [K12486]
smap2 (133137797): stromal membrane-associated protein [K12486]
git2a (133140330): G protein-coupled receptor kinase interactor 2 [K12487]
unm_sa1614 (133109595): Arf-GAP with SH3 domain, ANK repeat and PH domain-containing protein [K12488]
133125874: Arf-GAP with SH3 domain, ANK repeat and PH domain-containing protein [K12488]
133128065: Arf-GAP with SH3 domain, ANK repeat and PH domain-containing protein [K12488]
133129738: Arf-GAP with SH3 domain, ANK repeat and PH domain-containing protein [K12488]
asap3 (133134981): Arf-GAP with SH3 domain, ANK repeat and PH domain-containing protein [K12488]
asap1a (133137584): Arf-GAP with SH3 domain, ANK repeat and PH domain-containing protein [K12488]
zgc:162872 (133107791): Arf-GAP with coiled-coil, ANK repeat and PH domain-containing protein [K12489]
133109333: Arf-GAP with coiled-coil, ANK repeat and PH domain-containing protein [K12489]
acap1 (133123777): Arf-GAP with coiled-coil, ANK repeat and PH domain-containing protein [K12489]
133126843: Arf-GAP with coiled-coil, ANK repeat and PH domain-containing protein [K12489]
acap2a (133128182): Arf-GAP with coiled-coil, ANK repeat and PH domain-containing protein [K12489]
133138547: Arf-GAP with coiled-coil, ANK repeat and PH domain-containing protein [K12489]
arap3 (133124306): Arf-GAP with Rho-GAP domain, ANK repeat and PH domain-containing protein 3 [K12490]
agap1 (133116372): Arf-GAP with GTPase, ANK repeat and PH domain-containing protein 1/3/4/5/6/9/11 [K12491]
agap3 (133136338): Arf-GAP with GTPase, ANK repeat and PH domain-containing protein 1/3/4/5/6/9/11 [K12491]
arfgap1 (133109982): ADP-ribosylation factor GTPase-activating protein 1 [K12492]
arfgap2 (133130916): ADP-ribosylation factor GTPase-activating protein 2/3 [K12493]
arfgap3 (133134793): ADP-ribosylation factor GTPase-activating protein 2/3 [K12493]
133118415: PH and SEC7 domain-containing protein 1-like [K12494]
133141731: PH and SEC7 domain-containing protein 3-like isoform X1 [K12494]
amph (133127679): amphiphysin isoform X1 [K12562]
cav3 (133109925): caveolin 3 [K12959]
133139249: caveolin 3 [K12959]
nedd4l (133105574): E3 ubiquitin-protein ligase NEDD4-like [K13305; EC 2.3.2.26]
folr (133108136): (RefSeq) folate receptor [K13649]
chmp7 (133140497): charged multivesicular body protein 7 [K15053]
agap2 (133110159): Arf-GAP with GTPase, ANK repeat and PH domain-containing protein 2 [K17848]
133138708: Arf-GAP with GTPase, ANK repeat and PH domain-containing protein 2 [K17848]
snx1a (133111057): sorting nexin-1/2 [K17917]
133130493: sorting nexin-1/2 [K17917]
snx2 (133140731): sorting nexin-1/2 [K17917]
snx4 (133116370): sorting nexin-4 [K17919]
133124592: sorting nexin-4 [K17919]
arap2 (133135163): Arf-GAP with Rho-GAP domain, ANK repeat and PH domain-containing protein 2 [K18440]
133114280: cytohesin-3 isoform X1 [K18441]
arfgef1 (133126278): brefeldin A-inhibited guanine nucleotide-exchange protein [K18442]
133136200: brefeldin A-inhibited guanine nucleotide-exchange protein [K18442]
arfgef2 (133139081): brefeldin A-inhibited guanine nucleotide-exchange protein [K18442]
gbf1 (133117982): Golgi-specific brefeldin A-resistance guanine nucleotide exchange factor 1 [K18443]
wash1 (133134873): WASH complex subunit 1 [K18461]
washc2c (133118097): WASH complex subunit 2 [K18462]
133118932: WASH complex subunit 3 [K18463]
washc3 (133135583): WASH complex subunit 3 [K18463]
washc5 (133127163): WASH complex subunit 5 [K18464]
washc4 (133135578): WASH complex subunit 4 [K18465]
vps26b (133107833): vacuolar protein sorting-associated protein 26A/B [K18466]
vps26a (133118171): vacuolar protein sorting-associated protein 26A/B [K18466]
vps26bl (133133150): vacuolar protein sorting-associated protein 26A/B [K18466]
vps29 (133141969): vacuolar protein sorting-associated protein 29 [K18467]
133111789: vacuolar protein sorting-associated protein 35 [K18468]
actr3b (133126436): actin-related protein 3B [K18584]
prkcz (133139180): (RefSeq) protein kinase C zeta type isoform X1 [K18952; EC 2.7.11.13]
133108388: spartin [K19366]
sparta (133132207): spartin [K19366]
133111567: maspardin [K19367]
spg21 (133130734): maspardin [K19367]
133118457: protrudin [K19368]
zfyve27 (133121644): protrudin [K19368]
wipf2b (133114233): WAS/WASL-interacting protein [K19475]
wipf1a (133123127): WAS/WASL-interacting protein [K19475]
wipf3 (133137752): WAS/WASL-interacting protein [K19475]
133111439: vacuolar protein sorting-associated protein IST1 [K19476]
ist1 (133130847): vacuolar protein sorting-associated protein IST1 [K19476]
133140235: endophilin-B2-like isoform X1 [K21269]
133107567: E3 ubiquitin-protein ligase CBL-B [K22517; EC 2.3.2.27]
cblb (133133887): E3 ubiquitin-protein ligase CBL-B [K22517; EC 2.3.2.27]
cblc (133132747): E3 ubiquitin-protein ligase CBL-C [K22518; EC 2.3.2.27]
dnm2a (133114459): dynamin 2 [K23484; EC 3.6.5.5]
133116378: dynamin 2 [K23484; EC 3.6.5.5]
133111471: mothers against decapentaplegic homolog 3 [K23605]
chmp4c (133127198): charged multivesicular body protein 4C [K24782]
